A KEGG organism pathway
Organism: Rickettsiales bacterium Ac37b (Prokaryotes > Bacteria > Alphaproteobacteria > unclassified Rickettsiales)
Derived from the reference map by orthology, which does not show that the pathway is active here.

Reaction sequence 1
(1) Pyruvate + Thiamin diphosphate => 2-(alpha-Hydroxyethyl)thiamine diphosphate. Pyruvate + Thiamin diphosphate <=> 2-(alpha-Hydroxyethyl)thiamine diphosphate + CO2 (R00014, EC 1.2.4.1). Catalysed by pyruvate dehydrogenase E1 component subunit alpha: acoA (NOVO_03955); pyruvate dehydrogenase E1 component subunit beta: pdhB (NOVO_03950).
(2) 2-(alpha-Hydroxyethyl)thiamine diphosphate + Enzyme N6-(lipoyl)lysine <=> [Dihydrolipoyllysine-residue acetyltransferase] S-acetyldihydrolipoyllysine + Thiamin diphosphate (R03270, EC 1.2.4.1). Catalysed by pyruvate dehydrogenase E1 component subunit alpha: acoA; pyruvate dehydrogenase E1 component subunit beta: pdhB.
(3) [Dihydrolipoyllysine-residue acetyltransferase] S-acetyldihydrolipoyllysine => Acetyl-CoA + Enzyme N6-(dihydrolipoyl)lysine. Acetyl-CoA + Enzyme N6-(dihydrolipoyl)lysine <=> CoA + [Dihydrolipoyllysine-residue acetyltransferase] S-acetyldihydrolipoyllysine (R02569, EC 2.3.1.12). Catalysed by pyruvate dehydrogenase E2 component (dihydrolipoyllysine-residue acetyltransferase): pdhC (NOVO_03945).
- Alternative to steps 1-3: Pyruvate => Acetyl-CoA. Pyruvate + CoA + NAD+ <=> Acetyl-CoA + CO2 + NADH + H+ (R00209, EC 1.2.1.104). Catalysed by pyruvate dehydrogenase E1 component subunit alpha: acoA; pyruvate dehydrogenase E1 component subunit beta: pdhB; dihydrolipoyl dehydrogenase: lpd (NOVO_03505), lpd3 (NOVO_04620); pyruvate dehydrogenase E2 component (dihydrolipoyllysine-residue acetyltransferase): pdhC.
(4) Enzyme N6-(dihydrolipoyl)lysine <=> Enzyme N6-(lipoyl)lysine. Enzyme N6-(dihydrolipoyl)lysine + NAD+ <=> Enzyme N6-(lipoyl)lysine + NADH + H+ (R07618, EC 1.8.1.4). Catalysed by dihydrolipoyl dehydrogenase: lpd, lpd3.

Reaction sequence 2
(1) Octanoyl-[acp] => [Lipoyl-carrier protein E2]-N6-octanoyl-L-lysine. Octanoyl-[acp] + Lipoyl-carrier protein E2 <=> [Lipoyl-carrier protein E2]-N6-octanoyl-L-lysine + Acyl-carrier protein (R12427, EC 2.3.1.181). Catalysed by lipoyl(octanoyl) transferase: lipB (NOVO_04415).
(2) [Lipoyl-carrier protein E2]-N6-octanoyl-L-lysine => Enzyme N6-(dihydrolipoyl)lysine. [Lipoyl-carrier protein E2]-N6-octanoyl-L-lysine + [Fe-S] cluster scaffold protein carrying a [4Fe-4S]2+ cluster + 2 S-Adenosyl-L-methionine + 2 Reduced [2Fe-2S] ferredoxin + 8 H+ <=> Enzyme N6-(dihydrolipoyl)lysine + [Fe-S] cluster scaffold protein + 2 Hydrogen sulfide + 4 Fe2+ + 2 L-Methionine + 2 5'-Deoxyadenosine + 2 Oxidized [2Fe-2S] ferredoxin (R12423, EC 2.8.1.8). Catalysed by lipoyl synthase: lipA (NOVO_03555).
(3) From the substrate of step 1: Octanoyl-[acp] => [Glycine cleavage system H]-N6-octanoyl-L-lysine. Octanoyl-[acp] + Glycine cleavage system H <=> [Glycine cleavage system H]-N6-octanoyl-L-lysine + Acyl-carrier protein (R12428, EC 2.3.1.181). Catalysed by lipoyl(octanoyl) transferase: lipB.
(4) [Glycine cleavage system H]-N6-octanoyl-L-lysine => Dihydrolipoylprotein. [Glycine cleavage system H]-N6-octanoyl-L-lysine + [Fe-S] cluster scaffold protein carrying a [4Fe-4S]2+ cluster + 2 S-Adenosyl-L-methionine + 2 Reduced [2Fe-2S] ferredoxin + 8 H+ <=> Dihydrolipoylprotein + [Fe-S] cluster scaffold protein + 2 Hydrogen sulfide + 4 Fe2+ + 2 L-Methionine + 2 5'-Deoxyadenosine + 2 Oxidized [2Fe-2S] ferredoxin (R12424, EC 2.8.1.8). Catalysed by lipoyl synthase: lipA.

Further reactions
- Dihydrolipoylprotein <=> Lipoylprotein. Dihydrolipoylprotein + NAD+ <=> Lipoylprotein + NADH + H+ (R03815, EC 1.8.1.4). Catalysed by dihydrolipoyl dehydrogenase: lpd, lpd3.
- 2-Oxoglutarate + Thiamin diphosphate => 3-Carboxy-1-hydroxypropyl-ThPP. 2-Oxoglutarate + Thiamin diphosphate <=> 3-Carboxy-1-hydroxypropyl-ThPP + CO2 (R00621, EC 1.2.4.2). Catalysed by 2-oxoglutarate dehydrogenase E1 component: sucA (NOVO_04610).
- 3-Carboxy-1-hydroxypropyl-ThPP + Enzyme N6-(lipoyl)lysine <=> [Dihydrolipoyllysine-residue succinyltransferase] S-succinyldihydrolipoyllysine + Thiamin diphosphate (R03316, EC 1.2.4.2). Catalysed by 2-oxoglutarate dehydrogenase E1 component: sucA.
- [Dihydrolipoyllysine-residue succinyltransferase] S-glutaryldihydrolipoyllysine => Enzyme N6-(dihydrolipoyl)lysine + Glutaryl-CoA. Glutaryl-CoA + Enzyme N6-(dihydrolipoyl)lysine <=> CoA + [Dihydrolipoyllysine-residue succinyltransferase] S-glutaryldihydrolipoyllysine (R02571, EC 2.3.1.61). Catalysed by 2-oxoglutarate dehydrogenase E2 component (dihydrolipoamide succinyltransferase): sucB (NOVO_04615).
- [Dihydrolipoyllysine-residue succinyltransferase] S-succinyldihydrolipoyllysine => Succinyl-CoA + Enzyme N6-(dihydrolipoyl)lysine. Succinyl-CoA + Enzyme N6-(dihydrolipoyl)lysine <=> CoA + [Dihydrolipoyllysine-residue succinyltransferase] S-succinyldihydrolipoyllysine (R02570, EC 2.3.1.61). Catalysed by 2-oxoglutarate dehydrogenase E2 component (dihydrolipoamide succinyltransferase): sucB.

The pathway described above: Lipoic acid metabolism - Rickettsiales bacterium Ac37b
KEGG pathway rbt00785
Class: Metabolism > Metabolism of cofactors and vitamins

Modules complete in this genome
- Pyruvate oxidation, pyruvate => acetyl-CoA (M00307)
- Lipoic acid biosynthesis, plants and bacteria, octanoyl-ACP => dihydrolipoyl-E2/H (M00881)
